Organism: Aerosticca soli. Proteins placed by automatic annotation (unreviewed entries).

Sub-pathway: glycine from L-threonine
Step 1 of 2: L-threonine 3-dehydrogenase (EC 1.1.1.103). Genes: tdh (ALSL_1244, A0A2Z6E4S1)
  L-threonine + NAD(+) = (2S)-2-amino-3-oxobutanoate + NADH + H(+) [RHEA:13161]
Step 2 of 2: glycine C-acetyltransferase (EC 2.3.1.29). Genes: kbl (ALSL_1243, A0A2Z6E579)
  glycine + acetyl-CoA = (2S)-2-amino-3-oxobutanoate + CoA [RHEA:20736]

Pathway: L-threonine degradation via oxydo-reductase pathway (amino-acid degradation) in Aerosticca soli.
